Polypeptide chain elongation in Dictyobacter alpinus

Class: Protein biosynthesis. Proteins placed by automatic annotation (unreviewed entries).

Other members. Genes: efp_2 (KDA_08190, A0A402B1V7), efp_3 (KDA_08810, A0A402B258)
